# External stimuli response > symbiont > symbiosis signalling pathway > transcription factor (ERN1)

Organism: Calamus simplicifolius
Source: MapMan bin assignment (PLAZA 5.0)

Genes assigned to this bin (6):
CALSI_Maker00003105, CALSI_Maker00048102, CALSI_Maker00002427, CALSI_Maker00033338, CALSI_Maker00044753, CALSI_Maker00045417

Identifier: 26.10.1.7
Parent bin: External stimuli response > symbiont > symbiosis signalling pathway
